L-cysteine biosynthesis in Pseudomonas kairouanensis

Class: Amino-acid biosynthesis. Proteins placed by automatic annotation (unreviewed entries).

Sub-pathway: L-cysteine from L-serine
Step 2 of 2: cysteine synthase (EC 2.5.1.47). Genes: cysK (DYL59_06250, A0A4Z0AWH0), cysM (DYL59_07745, A0A4Z0AX07)
  O-acetyl-L-serine + hydrogen sulfide = L-cysteine + acetate [RHEA:14829]
